MapMan bin: Vesicle trafficking > multi-pathway trafficking regulation > vesicle tethering > HOPS/CORVET tethering complexes > CORVET-specific component VPS8
Species: Beta vulgaris subsp. vulgaris
Database: MapMan bin assignment (MapMan store resource 534)
Identifier: 22.5.2.9.8
Parent bin: Vesicle trafficking > multi-pathway trafficking regulation > vesicle tethering > HOPS/CORVET tethering complexes

Genes assigned to this bin (1):
- bv1_002170_cste
